# Vancomycin resistance - Sinomonas atrocyanea
KEGG pathway satk01502
Organism: Sinomonas atrocyanea (Prokaryotes > Bacteria > Actinomycetota > Sinomonas)
Projected from a reference pathway through KEGG orthologs, so not all of it need apply to this organism.
Class: Human Diseases > Drug resistance: antimicrobial

Vancomycin (VCM) is a glycopeptide antibiotic agent that inhibits the synthesis of peptidolgycan in the production of bacterial cell walls. It is active in most Gram-positive bacteria and acts by binding to the D-Ala-D-Ala C-terminus of pentapeptide, thus blocking the addition of subunits to the peptidoglycan backbone. The resistance to VCM was first described among enterococci in the late 1980s in Europe. Subsequently, vancomycin-resistant enteococci (VRE) have been observed in many countries. The genes encoding resistance are carried on plasmids that can tranfer themselves from cell to cell and on tranponsons that can jump from plamids to the chromosome. Up to now, at least six resistance operon types are characterized, namely VanA, VanB, VanC, VanD, VanE and VanG. The VanA and VanB operons are detected on plasmids or in the chromosome, whereas the rest are found in the chromosome. In addition, Streptomyces, which is non-pathogenic, non-glycopeptide-producing actinomycete, also shows high-level resistance to VCM. In Streptomyces, novel genes (vanK and vanJ) are characterized with no counterparts found in the resistance clusters of pathogenic bacteria. The expression of vancomycin resistance pathway is induced by the VanS-VanR two component system, and D-Ala-D-Lac or D-Ala-D-Ser dipsipeptides are formed in place of D-Ala-D-Ala dipeptide. Thus, VCM cannot bind to pentadepsipeptide[D-Lac] or pentadepsipeptide[D-Ser]. The D-Ala-D-Lac variation shows high levels of resistance to VCM, especially in VanA type, wheras the D-Ala-D-Ser variation shows low levels of resistance. The modified pepidoglycan can interact with cross-linking enzymes (PBPs), thus cell wall is successfully formed.

Genes:
SA2016_2419: D-alanine--D-alanine ligase [K01921; EC 6.3.2.4]
SA2016_2812: Alanine racemase [K01775; EC 5.1.1.1]
SA2016_1809: UDP-N-acetylmuramoyl-tripeptide--D-alanyl-D-alanine ligase [K01929; EC 6.3.2.10]
SA2016_1810: phospho-N-acetylmuramoyl-pentapeptide-transferase [K01000; EC 2.7.8.13]
SA2016_1813: UDP-N-acetylglucosamine--N-acetylmuramyl-(pentapeptide) pyrophosphoryl-undecaprenol N-acetylglucosamine transferase [K02563; EC 2.4.1.227]
SA2016_2596: D-alanyl-D-alanine carboxypeptidase [K07260; EC 3.4.17.14]
SA2016_3953: Vancomycin resistance protein [K18346]

Related pathways:
Peptidoglycan biosynthesis
